Ubiquinone biosynthesis in Verticillium nonalfalfae

Class: Cofactor biosynthesis. Proteins placed by automatic annotation (unreviewed entries).

Member: 2-methoxy-6-polyprenyl-1,4-benzoquinol methylase (EC 2.1.1.201). Genes: COQ5 (D7B24_003553, A0A3M9YNG7)
  a 2-methoxy-6-(all-trans-polyprenyl)benzene-1,4-diol + S-adenosyl-L-methionine = a 5-methoxy-2-methyl-3-(all-trans-polyprenyl)benzene-1,4-diol + S-adenosyl-L-homocysteine + H(+) [RHEA:28286]
Member: 3-demethylubiquinol 3-O-methyltransferase (EC 2.1.1.64); polyprenyldihydroxybenzoate methyltransferase (EC 2.1.1.114). Genes: COQ3 (D7B24_004837, A0A3M9YE00)
  a 3-demethylubiquinol + S-adenosyl-L-methionine = a ubiquinol + S-adenosyl-L-homocysteine + H(+) [RHEA:44380]
  a 3-demethylubiquinone + S-adenosyl-L-methionine = a ubiquinone + S-adenosyl-L-homocysteine [RHEA:81215]
  a 3,4-dihydroxy-5-(all-trans-polyprenyl)benzoate + S-adenosyl-L-methionine = a 4-hydroxy-3-methoxy-5-(all-trans-polyprenyl)benzoate + S-adenosyl-L-homocysteine + H(+) [RHEA:44452]
Member: 4-hydroxybenzoate polyprenyltransferase (EC 2.5.1.39). Genes: COQ2 (D7B24_007505, A0A3M9YKP8)
  an all-trans-polyprenyl diphosphate + 4-hydroxybenzoate = a 4-hydroxy-3-(all-trans-polyprenyl)benzoate + diphosphate [RHEA:44504]
Member: 3-demethoxyubiquinol 3-hydroxylase (EC 1.14.99.60). Genes: COQ7 (D7B24_007027, A0A3M9Y842)
  a 5-methoxy-2-methyl-3-(all-trans-polyprenyl)benzene-1,4-diol + AH2 + O2 = a 3-demethylubiquinol + A + H2O [RHEA:50908]
Member: 4-hydroxy-3-methoxy-5-polyprenylbenzoate decarboxylase (EC 4.1.1.130). Genes: COQ4 (D7B24_005033, A0A3M9YL35)
  a 4-hydroxy-3-methoxy-5-(all-trans-polyprenyl)benzoate + H(+) = a 2-methoxy-6-(all-trans-polyprenyl)phenol + CO2 [RHEA:81179]
Member: 4-hydroxy-3-polyprenylbenzoate 5-hydroxylase (EC 1.14.15.45); 2-methoxy-6-polyprenylphenol 4-hydroxylase (EC 1.14.15.46). Genes: COQ6 (D7B24_005916, A0A3M9YLX8)
  a 4-hydroxy-3-(all-trans-polyprenyl)benzoate + 2 reduced [2Fe-2S]-[ferredoxin] + O2 + 2 H(+) = a 3,4-dihydroxy-5-(all-trans-polyprenyl)benzoate + 2 oxidized [2Fe-2S]-[ferredoxin] + H2O [RHEA:81195]
  a 2-methoxy-6-(all-trans-polyprenyl)phenol + 2 reduced [2Fe-2S]-[ferredoxin] + O2 + 2 H(+) = a 2-methoxy-6-(all-trans-polyprenyl)benzene-1,4-diol + 2 oxidized [2Fe-2S]-[ferredoxin] + H2O [RHEA:81183]
Other members. Genes: COQ9 (D7B24_000836, A0A3M9Y3Y8)
